# Nutrient uptake > metal homeostasis > iron > iron storage > non-haem ferritin

Organism: Tarenaya hassleriana
Source: MapMan bin assignment (PLAZA 5.0)

Genes assigned to this bin (5):
- THA.LOC104816686
- THA.LOC104824337
- THA.LOC104823301
- THA.LOC104811635
- THA.LOC104816182

Identifier: 25.4.2.4.1
Parent bin: Nutrient uptake > metal homeostasis > iron > iron storage
